Nicotinate and nicotinamide metabolism - Hypericibacter terrae
KEGG pathway htq00760
Organism: Hypericibacter terrae (Prokaryotes > Bacteria > Alphaproteobacteria > Hypericibacter)
The steps and any description are KEGG's general ones. This genome's genes are matched to them by orthology.
Class: Metabolism > Metabolism of cofactors and vitamins

[NAD biosynthesis, aspartate => quinolinate => NAD (module M00115, partly present)]
(1) L-Aspartate => Iminoaspartate. L-Aspartate + NAD+ <=> Iminoaspartate + NADH + H+ (R07410, EC 1.4.1.21). Catalysed by aspartate dehydrogenase: nadX (FRZ44_43980). Alternatively: L-Aspartate + NADP+ <=> Iminoaspartate + NADPH + H+ (R07407, EC 1.4.1.21). Catalysed by aspartate dehydrogenase: nadX.
(2) Iminoaspartate => Quinolinate. Reaction R04292. No gene is listed for this step.
(3) Quinolinate => Nicotinate D-ribonucleotide. Reaction R03348. No gene is listed for this step.
(4) Nicotinate D-ribonucleotide <=> Deamino-NAD+. ATP + Nicotinate D-ribonucleotide <=> Diphosphate + Deamino-NAD+ (R03005, EC 2.7.7.1, 2.7.7.18). Catalysed by nicotinate-nucleotide adenylyltransferase: nadD (FRZ44_48260); HTH-type transcriptional regulator, transcriptional repressor of NAD biosynthesis genes: nadR (FRZ44_49980).
(5) Deamino-NAD+ => NAD+. ATP + Deamino-NAD+ + Ammonia <=> AMP + Diphosphate + NAD+ (R00189, EC 6.3.1.5). Catalysed by NAD+ synthase: nadE (FRZ44_08940).

[Nicotinate degradation, nicotinate => fumarate (module M00622, partly present)]
(1) Nicotinate => 6-Hydroxynicotinate. Reaction R09473. No gene is listed for this step.
(2) 6-Hydroxynicotinate => 2,5-Dihydroxypyridine. 6-Hydroxynicotinate + NADH + Oxygen + H+ <=> 2,5-Dihydroxypyridine + NAD+ + CO2 + H2O (R08764, EC 1.14.13.114). Catalysed by 6-hydroxynicotinate 3-monooxygenase: FRZ44_10610.
(3) 2,5-Dihydroxypyridine => N-Formylmaleamic acid. 2,5-Dihydroxypyridine + Oxygen <=> N-Formylmaleamic acid (R09125, EC 1.13.11.9). Catalysed by 2,5-dihydroxypyridine 5,6-dioxygenase: FRZ44_18690.
(4) N-Formylmaleamic acid => Maleamate. Reaction R09126. No gene is listed for this step.
(5) Maleamate => Maleic acid. Reaction R03540. No gene is listed for this step.
(6) Maleic acid <=> Fumarate (R01087, EC 5.2.1.1). Catalysed by maleate isomerase: FRZ44_22390.

[Further reactions]
  Succinate semialdehyde => Succinate. Succinate semialdehyde + NAD+ + H2O <=> Succinate + NADH + H+ (R00713, EC 1.2.1.16). Catalysed by succinate-semialdehyde dehydrogenase / glutarate-semialdehyde dehydrogenase: davD (FRZ44_37450).
  Succinate semialdehyde => Succinate. Succinate semialdehyde + NADP+ + H2O <=> Succinate + NADPH + H+ (R00714, EC 1.2.1.16, 1.2.1.79). Catalysed by succinate-semialdehyde dehydrogenase / glutarate-semialdehyde dehydrogenase: davD.
  6-Hydroxynicotinate => 6-Oxo-1,4,5,6-tetrahydronicotinate. 6-Hydroxynicotinate + Reduced ferredoxin <=> 6-Oxo-1,4,5,6-tetrahydronicotinate + Oxidized ferredoxin (R03164, EC 1.3.7.1). Catalysed by 6-hydroxynicotinate reductase: FRZ44_34550.
  6-Oxo-1,4,5,6-tetrahydronicotinate => 2-Formylglutarate. 6-Oxo-1,4,5,6-tetrahydronicotinate + 2 H2O <=> 2-Formylglutarate + Ammonia (R07984, EC 3.5.2.18). Catalysed by enamidase: FRZ44_34620.
  Nicotinate D-ribonucleotide <=> Nicotinate. Nicotinate D-ribonucleotide + Diphosphate + ADP + Orthophosphate <=> Nicotinate + 5-Phospho-alpha-D-ribose 1-diphosphate + ATP + H2O + H+ (R01724, EC 6.3.4.21). Catalysed by nicotinate phosphoribosyltransferase: FRZ44_37390, pncB (FRZ44_08930).
  Nicotinate D-ribonucleotide => Nicotinate D-ribonucleoside. Nicotinate D-ribonucleotide + H2O <=> Nicotinate D-ribonucleoside + Orthophosphate (R03346, EC 3.1.3.5). Catalysed by 5'/3'-nucleotidase: surE (FRZ44_26860).
  Deamino-NAD+ => Nicotinate D-ribonucleotide. Deamino-NAD+ + H2O <=> AMP + Nicotinate D-ribonucleotide (R03004, EC 3.6.1.22, 3.6.1.9). Catalysed by NAD+ diphosphatase: FRZ44_04450; nucleoside triphosphate diphosphatase: FRZ44_25020.
  Nicotinamide => Nicotinate. Nicotinamide + H2O <=> Nicotinate + Ammonia (R01268, EC 3.5.1.19). Catalysed by nicotinamidase/pyrazinamidase: FRZ44_34460.
  NAD+ => Nicotinamide D-ribonucleotide. NAD+ + H2O <=> AMP + Nicotinamide D-ribonucleotide (R00103, EC 3.6.1.22, 3.6.1.9). Catalysed by NAD+ diphosphatase: FRZ44_04450; nucleoside triphosphate diphosphatase: FRZ44_25020.
  Nicotinamide D-ribonucleotide <=> NAD+. ATP + Nicotinamide D-ribonucleotide <=> Diphosphate + NAD+ (R00137, EC 2.7.7.1, 2.7.7.18). Catalysed by nicotinate-nucleotide adenylyltransferase: nadD; HTH-type transcriptional regulator, transcriptional repressor of NAD biosynthesis genes: nadR.
  NAD+ => NADP+. ATP + NAD+ <=> ADP + NADP+ (R00104, EC 2.7.1.23). Catalysed by NAD+ kinase: nadK (FRZ44_36340).
  NAD+ => Nicotinamide. NAD+ + Histone N6-acetyl-L-lysine + H2O <=> Nicotinamide + Histone-L-lysine + O-Acetyl-ADP-ribose + H+ (R10633, EC 2.3.1.286). Catalysed by NAD-dependent protein deacetylase/lipoamidase: cobB (FRZ44_50820).
  NAD+ => Nicotinamide. NAD+ + Protein N6-acetyl-L-lysine + H2O <=> Nicotinamide + Protein lysine + O-Acetyl-ADP-ribose + H+ (R10634, EC 2.3.1.286). Catalysed by NAD-dependent protein deacetylase/lipoamidase: cobB.
  NAD+ <=> NADP+. NADPH + NAD+ + H+ <=> NADP+ + NADH + H+ (R13176, EC 7.1.1.1). Catalysed by proton-translocating NAD(P)+ transhydrogenase subunit alpha: FRZ44_41750, pntAA (FRZ44_41760); proton-translocating NAD(P)+ transhydrogenase subunit beta: pntB (FRZ44_41740).
  Nicotinamide D-ribonucleotide => Nicotinate D-ribonucleotide. Nicotinamide D-ribonucleotide + H2O <=> Nicotinate D-ribonucleotide + Ammonia (R02322, EC 3.5.1.42). Catalysed by nicotinamide-nucleotide amidase: cinA (FRZ44_25190).
  Nicotinamide D-ribonucleotide => Nicotinamide-beta-riboside. Nicotinamide D-ribonucleotide + H2O <=> Nicotinamide-beta-riboside + Orthophosphate (R02323, EC 3.1.3.5). Catalysed by 5'/3'-nucleotidase: surE.
  Nicotinamide-beta-riboside => Nicotinamide D-ribonucleotide. ATP + Nicotinamide-beta-riboside <=> ADP + Nicotinamide D-ribonucleotide (R02324, EC 2.7.1.22). Catalysed by HTH-type transcriptional regulator, transcriptional repressor of NAD biosynthesis genes: nadR.
